Organism: Compostibacillus humi. Proteins placed by automatic annotation (unreviewed entries).

Sub-pathway: indole and pyruvate from L-tryptophan
Step 1 of 1: tryptophanase (EC 4.1.99.1). Genes: tnaA (GCM10010978_00830, A0A8J2ZQ47)
  L-tryptophan + H2O = indole + pyruvate + NH4(+) [RHEA:19553]

Pathway: L-tryptophan degradation via pyruvate pathway (amino-acid degradation) in Compostibacillus humi.
